A KEGG organism pathway
Organism: Maricurvus nonylphenolicus (Prokaryotes > Bacteria > other Gammaproteobacteria > Maricurvus)
Genes are placed on KEGG's reference pathway by orthology. The organism may not use every step.
Only part of this genome's gene assignments is listed here.

## Reactions
  4-Maleylacetoacetate <=> 4-Fumarylacetoacetate (R03181, EC 5.2.1.2). Catalysed by maleylacetoacetate isomerase: maiA_1 (R50073_10180), maiA_2 (R50073_25340).
  4-Fumarylacetoacetate => Fumarate + Acetoacetate. Acetoacetate + Fumarate <=> 4-Fumarylacetoacetate + H2O (R01364, EC 3.7.1.2). Catalysed by fumarylacetoacetase: fahA (R50073_12730).

Name of this pathway: Styrene degradation - Maricurvus nonylphenolicus
KEGG pathway mny00643
Class: Metabolism > Xenobiotics biodegradation and metabolism
